L-leucine biosynthesis in Pseudomonas bharatica CSV86

Class: Amino-acid biosynthesis. Proteins placed by automatic annotation (unreviewed entries).

Sub-pathway: L-leucine from 3-methyl-2-oxobutanoate
Step 1 of 4: 2-isopropylmalate synthase (EC 2.3.3.13). Genes: leuA (CSV86_019905, L1M2V0)
  3-methyl-2-oxobutanoate + acetyl-CoA + H2O = (2S)-2-isopropylmalate + CoA + H(+) [RHEA:21524]
Step 2 of 4: 3-isopropylmalate dehydratase (EC 4.2.1.33). Genes: leuD (CSV86_004175, L1LWE1), leuC (CSV86_004170, L1LWG3)
  (2R,3S)-3-isopropylmalate = (2S)-2-isopropylmalate [RHEA:32287]
Step 3 of 4: 3-isopropylmalate dehydrogenase (EC 1.1.1.85). Genes: leuB (CSV86_004185, L1LWW4)
  (2R,3S)-3-isopropylmalate + NAD(+) = 4-methyl-2-oxopentanoate + CO2 + NADH [RHEA:32271]
Step 4 of 4: branched-chain-amino-acid transaminase (EC 2.6.1.42). Genes: CSV86_006000 (L1M7R7)
  L-isoleucine + 2-oxoglutarate = (S)-3-methyl-2-oxopentanoate + L-glutamate [RHEA:24801]
  L-leucine + 2-oxoglutarate = 4-methyl-2-oxopentanoate + L-glutamate [RHEA:18321]
  L-valine + 2-oxoglutarate = 3-methyl-2-oxobutanoate + L-glutamate [RHEA:24813]
